phosphatidylserine and phosphatidylethanolamine biosynthesis I

Organism: Hordeum vulgare subsp. vulgare
Source: BarleyCyc enzyme list, placed on PMN pathways by enzyme name (computationally predicted pathway/genome database)

Reactions in order:
1. a CDP-diacylglycerol + L-serine => CMP + a phosphatidylserine + H+ (EC 2.7.8.8; PHOSPHASERSYN-RXN)
   enzyme: phosphatidylserine synthase, encoded by HORVU.MOREX.r3.1HG0084970, HORVU.MOREX.r3.3HG0221090
2. a phosphatidylserine + H+ => a phosphatidylethanolamine + CO2 (EC 4.1.1.65; PHOSPHASERDECARB-RXN)
   enzyme: phosphatidylserine decarboxylase, encoded by HORVU.MOREX.r3.3HG0323600, HORVU.MOREX.r3.4HG0416200

Genes (4): HORVU.MOREX.r3.1HG0084970, HORVU.MOREX.r3.3HG0221090, HORVU.MOREX.r3.3HG0323600, HORVU.MOREX.r3.4HG0416200

Identifier: PWY-5669
Pathway class: Phosphatidylethanolamine Biosynthesis; Phosphatidylserine Biosynthesis
Linked pathways: glycerone phosphate -> glycolysis I (from glucose 6-phosphate); a CDP-diacylglycerol -> CDP-diacylglycerol biosynthesis I
Evidence in the reference record: experimental

Summary (from the reference record of this pathway):
Phospholipids are the major structural components of biological membranes in plants, animals, and yeasts. In plants, phospholipids predominate extra-chloroplast membranes including the plasma membrane, mitochondria membrane, endoplasmic reticulum, and microsomal membrane, with phosphatidylcholine and phosphatidylethanolamine being the major constituents. Phospholipids are mostly synthesized in the endoplasmic reticulum membrane. Once synthesized, they are transported to other phospholipid containing membranes. There are at least three different pathways contribute to phosphatidylethanolamine biosynthesis, the decarboxylation pathway (depicted here), the phosphoethanolamine transfer pathway (phosphatidylethanolamine biosynthesis II), and the base (head group) exchange reaction (an L-1-phosphatidylethanolamine + L-serine → a 3-O-sn-phosphatidyl-L-serine + ethanolamine). The phosphoethanolamine transfer pathway (phosphatidylethanolamine biosynthesis II) is believed to be the major pathway in phosphatidylserine biosynthesis.
